Amino Acid Metabolism in Actinomyces glycerinitolerans
Subsystem of EMBL GEMs Actinomyces glycerinitolerans, a genome-scale metabolic model of Actinomyces glycerinitolerans. It holds 3 reactions and 4 genes.
The model file names no subsystems; reactions are grouped by the subsystem or pathway that their identifiers have in BiGG, VMH, KEGG or MetaCyc, so a group may be only a fragment of its pathway.

reaction | equation | compartment | EC | gene rule | PMID
ALAD_L: L-alanine dehydrogenase | L-Alanine + H2O + NAD+ -> H+ + NADH + Ammonium + Pyruvate | cytosol | 1.4.1.1 | WP_073330893.1 | -
PLPS: Pyridoxal-5-phosphate synthase | Glyceraldehyde 3-phosphate + L-Glutamine + Alpha-D-Ribose 5-phosphate -> L-Glutamate + H+ + 3 H2O + Phosphate + Pyridoxal 5'-phosphate | cytosol | - | WP_073332420.1 and WP_073332423.1 | -
ORNTAC: Ornithine transacetylase | N2-Acetyl-L-ornithine + L-Glutamate <-> N-Acetyl-L-glutamate + Ornithine | cytosol | 2.3.1.35 | WP_073333207.1 | -

Genes: WP_073330893.1, WP_073333207.1, WP_073332420.1, WP_073332423.1